MapMan bin: Secondary metabolism > phenolics > flavonoid biosynthesis > anthocyanidins
Species: Calamus simplicifolius
Database: MapMan bin assignment (PLAZA 5.0)
Identifier: 9.2.2.10
Parent bin: Secondary metabolism > phenolics > flavonoid biosynthesis
Child terms with annotated genes: Secondary metabolism > phenolics > flavonoid biosynthesis > anthocyanidins > dihydroflavonol 4-reductase (3); Secondary metabolism > phenolics > flavonoid biosynthesis > anthocyanidins > anthocyanidin synthase (2)

Secondary metabolism > phenolics > flavonoid biosynthesis > anthocyanidins > dihydroflavonol 4-reductase (3):
CALSI_Maker00049176, CALSI_Maker00049240, CALSI_Maker00050838

Secondary metabolism > phenolics > flavonoid biosynthesis > anthocyanidins > anthocyanidin synthase (2):
CALSI_Maker00015072, CALSI_Maker00050576
